# ABC transporters - Xanthobacter dioxanivorans
KEGG pathway xdi02010
Organism: Xanthobacter dioxanivorans (Prokaryotes > Bacteria > Alphaproteobacteria > Xanthobacter)
Genes are placed on KEGG's reference pathway by orthology. The organism may not use every step.
Class: Environmental Information Processing > Membrane transport

The ATP-binding cassette (ABC) transporters form one of the largest known protein families, and are widespread in bacteria, archaea, and eukaryotes. They couple ATP hydrolysis to active transport of a wide variety of substrates such as ions, sugars, lipids, sterols, peptides, proteins, and drugs. The structure of a prokaryotic ABC transporter usually consists of three components; typically two integral membrane proteins each having six transmembrane segments, two peripheral proteins that bind and hydrolyze ATP, and a periplasmic (or lipoprotein) substrate-binding protein. Many of the genes for the three components form operons as in fact observed in many bacterial and archaeal genomes. On the other hand, in a typical eukaryotic ABC transporter, the membrane spanning protein and the ATP-binding protein are fused, forming a multi-domain protein with the membrane-spanning domain (MSD) and the nucleotide-binding domain (NBD).

Interactions and regulation (reference wiring, genes placed by orthology)
Key: -> activation, -| inhibition, => induced expression, =| repressed expression, --- binding, -+- dissociation, ..> indirect effect, -/- lost interaction, ... state change.
Sulfate/Thiosulfate is linked to the complex of EZH22_16365 [cysA] + cysW + cysT + EZH22_03460 [cysP] (relation type not given)
Orthophosphate is linked to the complex of pstB + pstA + pstC + pstS (relation type not given)
Nitrate/Nitrite/Cyanate is linked to the complex of EZH22_13695 [nrtC]/EZH22_26930 [nrtC] + ntrB + EZH22_13685 [nrtA]/EZH22_26920 [nrtA] (relation type not given)
Orthophosphoric monoester is linked to the complex of phnC + phnE + phnD/EZH22_10600 [phnD] (relation type not given)
Capsular polysaccharide is linked to the complex of EZH22_19570 [kpsM] + EZH22_19575 [kpsT] + EZH22_19580 [kpsE]/EZH22_19605 [kpsE]/EZH22_19615 [kpsE] (relation type not given)
Alkanesulfonate is linked to the complex of EZH22_00830 [ssuB] group (EZH22_00830 [ssuB], EZH22_01655 [ssuB], EZH22_01835 [ssuB], EZH22_01860 [ssuB], EZH22_08605 [ssuB], EZH22_09100 [ssuB], EZH22_12410 [ssuB], EZH22_12480 [ssuB], EZH22_12995 [ssuB], EZH22_13005 [ssuB], EZH22_16595 [ssuB], EZH22_17170 [ssuB], EZH22_20120 [ssuB], EZH22_24200 [ssuB], EZH22_25540 [ssuB]) + EZH22_00160 [ssuC] group (EZH22_00160 [ssuC], EZH22_00170 [ssuC], EZH22_00835 [ssuC], EZH22_01650 [ssuC], EZH22_01825 [ssuC], EZH22_01830 [ssuC], EZH22_01855 [ssuC], EZH22_02715 [ssuC], EZH22_08600 [ssuC], EZH22_09095 [ssuC], EZH22_12415 [ssuC], EZH22_12485 [ssuC], EZH22_13000 [ssuC], EZH22_13010 [ssuC], EZH22_16600 [ssuC], EZH22_17175 [ssuC]) + EZH22_00825 [ssuA] group (EZH22_00825 [ssuA], EZH22_01660 [ssuA], EZH22_01665 [ssuA], EZH22_01820 [ssuA], EZH22_01850 [ssuA], EZH22_08595 [ssuA], EZH22_09085 [ssuA], EZH22_12405 [ssuA], EZH22_12475 [ssuA], EZH22_12990 [ssuA], EZH22_13015 [ssuA], EZH22_16590 [ssuA], EZH22_17180 [ssuA], EZH22_25545 [ssuA]) (relation type not given)
Spermidine/Putrescine is linked to EZH22_13150 [potA] (relation type not given)
Fe3+ is linked to the complex of EZH22_18715 [afuC] + EZH22_13155 [afuB]/EZH22_20480 [afuB] + EZH22_13160 [afuA]/EZH22_20485 [afuA] (relation type not given)
Molybdate is linked to the complex of modC + modB + modA (relation type not given)
L-Amino acid is linked to the complex of EZH22_19835 [aapP] + EZH22_19830 [aapM] + EZH22_19825 [aapQ] + EZH22_19820 [aapJ]/EZH22_27330 [aapJ] (relation type not given)
Lipoprotein is linked to the complex of EZH22_09040 [lolD]/EZH22_18455 [lolD] + EZH22_09035 [lolC_E_F]/EZH22_18450 [lolC_E_F] (relation type not given)
Putrescine is linked to the complex of EZH22_11375 [potI] + EZH22_11365 [potG]/EZH22_19750 [potG] + EZH22_03430 [potF] + EZH22_11370 [potH] (relation type not given)
Lipopolysaccharide is linked to the complex of lptB + lptG + lptF (relation type not given)
Heme is linked to the complex of ccmA + ccmB + EZH22_27405 [ccmC] (relation type not given)
Maltose/Maltodextrin is linked to ugpC/EZH22_25840 [msmX] (relation type not given)
Galactose oligosaccharide/Cyclomaltodextrin/Maltodextrin is linked to ugpC/EZH22_25840 [msmX] (relation type not given)
L-Valine/L-Leucine/L-Isoleucine is linked to the complex of EZH22_09755 [livG] group (EZH22_09755 [livG], EZH22_00380 [livF], EZH22_00745 [livF], EZH22_00935 [livF], EZH22_01155 [livF], EZH22_02150 [livF], EZH22_02650 [livF], EZH22_02875 [livF], EZH22_04385 [livF], EZH22_05190 [livF], EZH22_07335 [livF], EZH22_09165 [livF], EZH22_10265 [livF], EZH22_10390 [livF], EZH22_10445 [livF], EZH22_12150 [livF], EZH22_12310 [livF], EZH22_12615 [livF], EZH22_12740 [livF], EZH22_12810 [livF], EZH22_14195 [livF], EZH22_14385 [livF], EZH22_14480 [livF], EZH22_15615 [livF], EZH22_16120 [livF], EZH22_16430 [livF], EZH22_16645 [livF], EZH22_18145 [livF], EZH22_19970 [livF], EZH22_20060 [livF], EZH22_21215 [livF], EZH22_21815 [livF], EZH22_21945 [livF], EZH22_22310 [livF], EZH22_23965 [livF], EZH22_25365 [livF], EZH22_25595 [livF], EZH22_25900 [livF], EZH22_27100 [livF], EZH22_27930 [livF], EZH22_28730 [livF], EZH22_28875 [livF]) + EZH22_02870 [livG] group (EZH22_02870 [livG], EZH22_09755 [livG], EZH22_14380 [livG], EZH22_25905 [livG], EZH22_29055 [livG], EZH22_00385 [livG], EZH22_00740 [livG], EZH22_00940 [livG], EZH22_01150 [livG], EZH22_02675 [livG], EZH22_04390 [livG], EZH22_05185 [livG], EZH22_05275 [livG], EZH22_07305 [livG], EZH22_09170 [livG], EZH22_10260 [livG], EZH22_10395 [livG], EZH22_10450 [livG], EZH22_12315 [livG], EZH22_12620 [livG], EZH22_12735 [livG], EZH22_12815 [livG], EZH22_14190 [livG], EZH22_14485 [livG], EZH22_15610 [livG], EZH22_16125 [livG], EZH22_16425 [livG], EZH22_16640 [livG], EZH22_18150 [livG], EZH22_19965 [livG], EZH22_20055 [livG], EZH22_21210 [livG], EZH22_21820 [livG], EZH22_21940 [livG], EZH22_22305 [livG], EZH22_25020 [livG], EZH22_25360 [livG], EZH22_25590 [livG], EZH22_27105 [livG], EZH22_27925 [livG], EZH22_28710 [livG], EZH22_28895 [livG]) + livM group (livM, EZH22_09175 [livH], EZH22_25355 [livH], EZH22_00310 [livM], EZH22_00390 [livM], EZH22_00735 [livM], EZH22_00925 [livM], EZH22_01145 [livM], EZH22_02135 [livM], EZH22_02660 [livM], EZH22_02870 [livG], EZH22_04395 [livM], EZH22_05180 [livM], EZH22_05265 [livM], EZH22_07325 [livM], EZH22_09755 [livG], EZH22_10255 [livM], EZH22_10400 [livM], EZH22_12160 [livM], EZH22_12320 [livM], EZH22_12625 [livM], EZH22_12730 [livM], EZH22_12820 [livM], EZH22_14135 [livM], EZH22_14205 [livM], EZH22_14380 [livG], EZH22_14490 [livM], EZH22_15600 [livM], EZH22_16110 [livM], EZH22_16420 [livM], EZH22_16660 [livM], EZH22_18155 [livM], EZH22_19960 [livM], EZH22_20050 [livM], EZH22_21205 [livM], EZH22_21825 [livM], EZH22_22300 [livM], EZH22_23975 [livM], EZH22_25025 [livM], EZH22_25605 [livM], EZH22_25905 [livG], EZH22_27110 [livM], EZH22_27940 [livM], EZH22_28720 [livM], EZH22_28880 [livM], EZH22_29055 [livG]) + EZH22_00315 [livH] group (EZH22_00315 [livH], EZH22_00395 [livH], EZH22_00730 [livH], EZH22_00930 [livH], EZH22_01140 [livH], EZH22_02140 [livH], EZH22_02665 [livH], EZH22_02865 [livH], EZH22_04400 [livH], EZH22_05175 [livH], EZH22_07320 [livH], EZH22_09175 [livH], EZH22_10405 [livH], EZH22_10460 [livH], EZH22_12165 [livH], EZH22_12325 [livH], EZH22_12630 [livH], EZH22_12725 [livH], EZH22_12825 [livH], EZH22_14130 [livH], EZH22_14200 [livH], EZH22_14375 [livH], EZH22_14495 [livH], EZH22_15595 [livH], EZH22_16115 [livH], EZH22_16415 [livH], EZH22_16655 [livH], EZH22_18160 [livH], EZH22_19955 [livH], EZH22_20045 [livH], EZH22_21200 [livH], EZH22_21830 [livH], EZH22_21930 [livH], EZH22_22295 [livH], EZH22_23980 [livH], EZH22_25030 [livH], EZH22_25355 [livH], EZH22_25600 [livH], EZH22_25910 [livH], EZH22_27115 [livH], EZH22_28715 [livH], EZH22_28885 [livH], EZH22_29060 [livH]) + EZH22_00320 [livK] group (EZH22_00320 [livK], EZH22_00400 [livK], EZH22_00680 [livK], EZH22_00750 [livK], EZH22_00945 [livK], EZH22_01135 [livK], EZH22_02155 [livK], EZH22_02655 [livK], EZH22_02690 [livK], EZH22_02780 [livK], EZH22_02860 [livK], EZH22_04380 [livK], EZH22_05170 [livK], EZH22_05260 [livK], EZH22_05810 [livK], EZH22_07330 [livK], EZH22_09180 [livK], EZH22_09425 [livK], EZH22_09745 [livK], EZH22_10215 [livK], EZH22_10275 [livK], EZH22_10385 [livK], EZH22_10465 [livK], EZH22_11625 [livK], EZH22_11740 [livK], EZH22_12170 [livK], EZH22_12215 [livK], EZH22_12330 [livK], EZH22_12395 [livK], EZH22_12610 [livK], EZH22_12745 [livK], EZH22_12830 [livK], EZH22_14125 [livK], EZH22_14185 [livK], EZH22_14325 [livK], EZH22_14345 [livK], EZH22_14500 [livK], EZH22_15605 [livK], EZH22_15840 [livK], EZH22_16100 [livK], EZH22_16410 [livK], EZH22_16650 [livK], EZH22_16670 [livK], EZH22_17320 [livK], EZH22_18165 [livK], EZH22_19950 [livK], EZH22_20040 [livK], EZH22_21195 [livK], EZH22_21835 [livK], EZH22_21955 [livK], EZH22_22090 [livK], EZH22_22125 [livK], EZH22_22290 [livK], EZH22_23985 [livK], EZH22_25035 [livK], EZH22_25350 [livK], EZH22_25610 [livK], EZH22_25915 [livK], EZH22_26340 [livK], EZH22_27130 [livK], EZH22_27485 [livK], EZH22_27890 [livK], EZH22_28040 [livK], EZH22_28725 [livK], EZH22_28865 [livK], EZH22_29065 [livK]) (relation type not given)
Melibiose/Raffinose/Isomaltotriose is linked to the complex of ugpC/EZH22_25840 [msmX] + EZH22_15230 [msmG] + EZH22_15235 [msmF] (relation type not given)
Mannitol/D-Sorbitol is linked to ugpC/EZH22_25840 [msmX] (relation type not given)
D-Methionine is linked to the complex of EZH22_01355 [metN] + EZH22_01360 [metI] + EZH22_00970 [metQ]/EZH22_01365 [metQ] (relation type not given)
Urea is linked to the complex of urtE + urtD + urtC + urtB + urtA (relation type not given)
Sucrose/Maltose/alpha,alpha-Trehalose is linked to ugpC/EZH22_25840 [msmX] (relation type not given)
Oligopeptide is linked to EZH22_01735 [oppF] (relation type not given)
Cellobiose is linked to ugpC/EZH22_25840 [msmX] (relation type not given)
alpha-1,5-L-Arabinobiose/alpha-1,5-L-Arabinotriose/alpha-1,5-L-Arabinotetraose is linked to ugpC/EZH22_25840 [msmX] (relation type not given)
Chitobiose is linked to ugpC/EZH22_25840 [msmX] (relation type not given)
Phospholipid is linked to the complex of EZH22_22875 [mlaF] + EZH22_22880 [mlaE] + EZH22_22870 [mlaD] (relation type not given)
Fe(III)hydroxamate is linked to the complex of EZH22_25170 [fhuD] + fhuB + EZH22_25175 [fhuC] (relation type not given)
D-Glucose/D-Mannose is linked to ugpC/EZH22_25840 [msmX] (relation type not given)
Adenosine/Inosine/Uridine is linked to the complex of EZH22_22165 [bmpA] + EZH22_22185 [nupC] + EZH22_22175 [nupA] + EZH22_22180 [nupB] (relation type not given)
Fe2+/Manganese is linked to the complex of EZH22_00995 [sitB] + EZH22_01005 [sitD] + EZH22_01000 [sitC] + EZH22_00990 [sitA] (relation type not given)
AI-2/D-Ribose/D-Xylose is linked to the complex of EZH22_27595 [rbsA] + EZH22_27600 [rbsC]/EZH22_27605 [rbsC] + EZH22_27610 [rbsB] (relation type not given)
Biotin is linked to the complex of EZH22_04535 [bioN] + EZH22_04540 [bioM] + EZH22_20990 [bioY]/EZH22_28430 [bioY] (relation type not given)
Biotin is linked to EZH22_20990 [bioY]/EZH22_28430 [bioY] (relation type not given)
sn-Glycerol 3-phosphate is linked to the complex of EZH22_05215 [ugpC] + ugpE/EZH22_05210 [ugpE] + ugpA/EZH22_05205 [ugpA] + ugpB/EZH22_05200 [ugpB] (relation type not given)

Genes
EZH22_03460: sulfate ABC transporter substrate-binding protein [K02048]
EZH22_16380: sulfate ABC transporter substrate-binding protein [K23163]
cysT (EZH22_08735): sulfate ABC transporter permease subunit CysT [K02046]
cysT (EZH22_16375): sulfate ABC transporter permease subunit CysT [K02046]
cysW (EZH22_08740): sulfate ABC transporter permease subunit CysW [K02047]
cysW (EZH22_16370): sulfate ABC transporter permease subunit CysW [K02047]
EZH22_16365: sulfate/molybdate ABC transporter ATP-binding protein [K02045; EC 7.3.2.3]
EZH22_13685: ABC transporter substrate-binding protein [K15576]
EZH22_26920: ABC transporter substrate-binding protein [K15576]
ntrB (EZH22_13690): nitrate ABC transporter permease [K15577]
ntrB (EZH22_26925): nitrate ABC transporter permease [K15577]
EZH22_13695: ABC transporter ATP-binding protein [K15578; EC 7.3.2.4]
EZH22_26930: ABC transporter ATP-binding protein [K15578; EC 7.3.2.4]
EZH22_00825: ABC transporter substrate-binding protein [K15553]
EZH22_01660: PhnD/SsuA/transferrin family substrate-binding protein [K15553]
EZH22_01665: nitrate ABC transporter substrate-binding protein [K15553]
EZH22_01820: ABC transporter substrate-binding protein [K15553]
EZH22_01850: ABC transporter substrate-binding protein [K15553]
EZH22_08595: ABC transporter substrate-binding protein [K15553]
EZH22_09085: ABC transporter substrate-binding protein [K15553]
EZH22_12405: ABC transporter substrate-binding protein [K15553]
EZH22_12475: NrtA/SsuA/CpmA family ABC transporter substrate-binding protein [K15553]
EZH22_12990: ABC transporter substrate-binding protein [K15553]
EZH22_13015: sulfonate ABC transporter substrate-binding protein [K15553]
EZH22_16590: ABC transporter substrate-binding protein [K15553]
EZH22_17180: ABC transporter substrate-binding protein [K15553]
EZH22_25545: ABC transporter substrate-binding protein [K15553]
EZH22_00160: hypothetical protein [K15554]
EZH22_00170: ABC transporter permease [K15554]
EZH22_00835: ABC transporter permease [K15554]
EZH22_01650: ABC transporter permease [K15554]
EZH22_01825: ABC transporter permease [K15554]
EZH22_01830: ABC transporter permease subunit [K15554]
EZH22_01855: ABC transporter permease [K15554]
EZH22_02715: ABC transporter permease [K15554]
EZH22_08600: ABC transporter permease [K15554]
EZH22_09095: ABC transporter permease subunit [K15554]
EZH22_12415: ABC transporter permease subunit [K15554]
EZH22_12485: ABC transporter permease subunit [K15554]
EZH22_13000: ABC transporter permease [K15554]
EZH22_13010: ABC transporter permease subunit [K15554]
EZH22_16600: ABC transporter permease [K15554]
EZH22_17175: ABC transporter permease [K15554]
EZH22_00830: ABC transporter ATP-binding protein [K15555; EC 7.6.2.14]
EZH22_01655: ABC transporter ATP-binding protein [K15555; EC 7.6.2.14]
EZH22_01835: ABC transporter ATP-binding protein [K15555; EC 7.6.2.14]
EZH22_01860: ABC transporter ATP-binding protein [K15555; EC 7.6.2.14]
EZH22_08605: ABC transporter ATP-binding protein [K15555; EC 7.6.2.14]
EZH22_09100: ABC transporter ATP-binding protein [K15555; EC 7.6.2.14]
EZH22_12410: ABC transporter ATP-binding protein [K15555; EC 7.6.2.14]
EZH22_12480: ABC transporter ATP-binding protein [K15555; EC 7.6.2.14]
EZH22_12995: ABC transporter ATP-binding protein [K15555; EC 7.6.2.14]
EZH22_13005: ATP-binding cassette domain-containing protein [K15555; EC 7.6.2.14]
EZH22_16595: ABC transporter ATP-binding protein [K15555; EC 7.6.2.14]
EZH22_17170: ABC transporter ATP-binding protein [K15555; EC 7.6.2.14]
EZH22_20120: ABC transporter ATP-binding protein [K15555; EC 7.6.2.14]
EZH22_24200: ABC transporter ATP-binding protein [K15555; EC 7.6.2.14]
EZH22_25540: ABC transporter ATP-binding protein [K15555; EC 7.6.2.14]
modA (EZH22_17145): molybdate ABC transporter substrate-binding protein [K02020]
modB (EZH22_17140): molybdate ABC transporter permease subunit [K02018]
modC (EZH22_17135): molybdenum ABC transporter ATP-binding protein [K02017; EC 7.3.2.5]
EZH22_13160: extracellular solute-binding protein [K02012]
EZH22_20485: extracellular solute-binding protein [K02012]
EZH22_13155: iron ABC transporter permease [K02011]
EZH22_20480: iron ABC transporter permease [K02011]
EZH22_18715: ABC transporter ATP-binding protein [K02010; EC 7.2.2.7]
EZH22_13150: ABC transporter ATP-binding protein [K11072; EC 7.6.2.11]
EZH22_03430: polyamine ABC transporter substrate-binding protein [K11073]
EZH22_11375: ABC transporter permease [K11074]
EZH22_11370: ABC transporter permease subunit [K11075]
EZH22_11365: ABC transporter ATP-binding protein [K11076; EC 7.6.2.16]
EZH22_19750: ABC transporter ATP-binding protein [K11076; EC 7.6.2.16]
ugpC (EZH22_03085): sn-glycerol-3-phosphate ABC transporter ATP-binding protein UgpC [K10112; EC 7.5.2.-]
ugpC (EZH22_15225): sn-glycerol-3-phosphate ABC transporter ATP-binding protein UgpC [K10112; EC 7.5.2.-]
ugpC (EZH22_25760): sn-glycerol-3-phosphate ABC transporter ATP-binding protein UgpC [K10112; EC 7.5.2.-]
EZH22_25840: ABC transporter ATP-binding protein [K10112; EC 7.5.2.-]
ugpC (EZH22_29675): sn-glycerol-3-phosphate ABC transporter ATP-binding protein UgpC [K10112; EC 7.5.2.-]
EZH22_15235: sugar ABC transporter permease [K10118]
EZH22_15230: carbohydrate ABC transporter permease [K10119]
EZH22_22870: MCE family protein [K02067]
EZH22_22880: ABC transporter permease [K02066]
EZH22_22875: ABC transporter ATP-binding protein [K02065]
EZH22_22165: BMP family protein [K07335]
EZH22_22180: ABC transporter permease [K23535]
EZH22_22185: ABC transporter permease [K23536]
EZH22_22175: ATP-binding cassette domain-containing protein [K23537]
EZH22_27610: sugar ABC transporter substrate-binding protein [K10439]
EZH22_27600: ABC transporter permease [K10440]
EZH22_27605: ABC transporter permease [K10440]
EZH22_27595: sugar ABC transporter ATP-binding protein [K10441; EC 7.5.2.7]
EZH22_05200: ABC transporter substrate-binding protein [K05813]
ugpB (EZH22_18515): sn-glycerol-3-phosphate ABC transporter substrate-binding protein UgpB [K05813]
EZH22_05205: sugar ABC transporter permease [K05814]
ugpA (EZH22_18510): sn-glycerol-3-phosphate ABC transporter permease UgpA [K05814]
EZH22_05210: carbohydrate ABC transporter permease [K05815]
ugpE (EZH22_18505): sn-glycerol-3-phosphate ABC transporter permease UgpE [K05815]
EZH22_05215: ABC transporter ATP-binding protein [K05816; EC 7.6.2.10]
pstS (EZH22_06180): phosphate ABC transporter substrate-binding protein PstS [K02040]
pstC (EZH22_06175): phosphate ABC transporter permease subunit PstC [K02037]
pstA (EZH22_06170): phosphate ABC transporter permease PstA [K02038]
pstB (EZH22_06165): phosphate ABC transporter ATP-binding protein PstB [K02036; EC 7.3.2.1]
pstB (EZH22_18290): phosphate ABC transporter ATP-binding protein PstB [K02036; EC 7.3.2.1]
phnD (EZH22_03685): phosphonate ABC transporter substrate-binding protein [K02044]
EZH22_10600: phosphate/phosphite/phosphonate ABC transporter substrate-binding protein [K02044]
phnE (EZH22_03690): phosphonate ABC transporter, permease protein PhnE [K02042]
phnE (EZH22_03695): phosphonate ABC transporter, permease protein PhnE [K02042]
phnE (EZH22_10595): phosphonate ABC transporter, permease protein PhnE [K02042]
phnC (EZH22_03680): phosphonate ABC transporter ATP-binding protein [K02041; EC 7.3.2.2]
phnC (EZH22_10590): phosphonate ABC transporter ATP-binding protein [K02041; EC 7.3.2.2]
EZH22_19820: amino acid ABC transporter substrate-binding protein [K09969]
EZH22_27330: amino acid ABC transporter substrate-binding protein [K09969]
EZH22_19825: amino acid ABC transporter permease [K09970]
EZH22_19830: amino acid ABC transporter permease [K09971]
EZH22_19835: amino acid ABC transporter ATP-binding protein [K09972; EC 7.4.2.1]
EZH22_00320: ABC transporter substrate-binding protein [K01999]
EZH22_00400: ABC transporter substrate-binding protein [K01999]
EZH22_00680: ABC transporter substrate-binding protein [K01999]
EZH22_00750: ABC transporter substrate-binding protein [K01999]
EZH22_00945: ABC transporter substrate-binding protein [K01999]
EZH22_01135: ABC transporter substrate-binding protein [K01999]
EZH22_02155: ABC transporter substrate-binding protein [K01999]
EZH22_02655: ABC transporter substrate-binding protein [K01999]
EZH22_02690: ABC transporter substrate-binding protein [K01999]
EZH22_02780: ABC transporter substrate-binding protein [K01999]
EZH22_02860: ABC transporter substrate-binding protein [K01999]
EZH22_04380: ABC transporter substrate-binding protein [K01999]
EZH22_05170: ABC transporter substrate-binding protein [K01999]
EZH22_05260: ABC transporter substrate-binding protein [K01999]
EZH22_05810: ABC transporter substrate-binding protein [K01999]
EZH22_07330: ABC transporter substrate-binding protein [K01999]
EZH22_09180: ABC transporter substrate-binding protein [K01999]
EZH22_09425: ABC transporter substrate-binding protein [K01999]
EZH22_09745: ABC transporter substrate-binding protein [K01999]
EZH22_10215: ABC transporter substrate-binding protein [K01999]
EZH22_10275: ABC transporter substrate-binding protein [K01999]
EZH22_10385: ABC transporter substrate-binding protein [K01999]
EZH22_10465: ABC transporter substrate-binding protein [K01999]
EZH22_11625: ABC transporter substrate-binding protein [K01999]
EZH22_11740: ABC transporter substrate-binding protein [K01999]
EZH22_12170: ABC transporter substrate-binding protein [K01999]
EZH22_12215: ABC transporter substrate-binding protein [K01999]
EZH22_12330: ABC transporter substrate-binding protein [K01999]
EZH22_12395: ABC transporter substrate-binding protein [K01999]
EZH22_12610: ABC transporter substrate-binding protein [K01999]
EZH22_12745: ABC transporter substrate-binding protein [K01999]
EZH22_12830: ABC transporter substrate-binding protein [K01999]
EZH22_14125: ABC transporter substrate-binding protein [K01999]
EZH22_14185: ABC transporter substrate-binding protein [K01999]
EZH22_14325: ABC transporter substrate-binding protein [K01999]
EZH22_14345: ABC transporter substrate-binding protein [K01999]
EZH22_14500: ABC transporter substrate-binding protein [K01999]
EZH22_15605: ABC transporter substrate-binding protein [K01999]
EZH22_15840: ABC transporter substrate-binding protein [K01999]
EZH22_16100: ABC transporter substrate-binding protein [K01999]
EZH22_16410: ABC transporter substrate-binding protein [K01999]
EZH22_16650: ABC transporter substrate-binding protein [K01999]
EZH22_16670: ABC transporter substrate-binding protein [K01999]
EZH22_17320: ABC transporter substrate-binding protein [K01999]
EZH22_18165: ABC transporter substrate-binding protein [K01999]
EZH22_19950: amino acid ABC transporter substrate-binding protein [K01999]
EZH22_20040: ABC transporter substrate-binding protein [K01999]
EZH22_21195: ABC transporter substrate-binding protein [K01999]
EZH22_21835: ABC transporter substrate-binding protein [K01999]
EZH22_21955: branched-chain amino acid ABC transporter substrate-binding protein [K01999]
EZH22_22090: ABC transporter substrate-binding protein [K01999]
EZH22_22125: ABC transporter substrate-binding protein [K01999]
EZH22_22290: ABC transporter substrate-binding protein [K01999]
EZH22_23985: ABC transporter substrate-binding protein [K01999]
EZH22_25035: branched-chain amino acid ABC transporter substrate-binding protein [K01999]
EZH22_25350: ABC transporter substrate-binding protein [K01999]
EZH22_25610: ABC transporter substrate-binding protein [K01999]
EZH22_25915: ABC transporter substrate-binding protein [K01999]
EZH22_26340: ABC transporter substrate-binding protein [K01999]
EZH22_27130: ABC transporter substrate-binding protein [K01999]
EZH22_27485: ABC transporter substrate-binding protein [K01999]
EZH22_27890: ABC transporter substrate-binding protein [K01999]
EZH22_28040: ABC transporter substrate-binding protein [K01999]
EZH22_28725: ABC transporter substrate-binding protein [K01999]
EZH22_28865: ABC transporter substrate-binding protein [K01999]
EZH22_29065: ABC transporter substrate-binding protein [K01999]
EZH22_00315: branched-chain amino acid ABC transporter permease [K01997]
EZH22_00395: branched-chain amino acid ABC transporter permease [K01997]
EZH22_00730: branched-chain amino acid ABC transporter permease [K01997]
EZH22_00930: branched-chain amino acid ABC transporter permease [K01997]
EZH22_01140: branched-chain amino acid ABC transporter permease [K01997]
EZH22_02140: branched-chain amino acid ABC transporter permease [K01997]
EZH22_02665: branched-chain amino acid ABC transporter permease [K01997]
EZH22_02865: branched-chain amino acid ABC transporter permease [K01997]
EZH22_04400: branched-chain amino acid ABC transporter permease [K01997]
EZH22_05175: branched-chain amino acid ABC transporter permease [K01997]
EZH22_07320: branched-chain amino acid ABC transporter permease [K01997]
EZH22_09175: ABC transporter permease [K01997, K01998]
EZH22_10405: branched-chain amino acid ABC transporter permease [K01997]
EZH22_10460: branched-chain amino acid ABC transporter permease [K01997]
EZH22_12165: branched-chain amino acid ABC transporter permease [K01997]
EZH22_12325: branched-chain amino acid ABC transporter permease [K01997]
EZH22_12630: branched-chain amino acid ABC transporter permease [K01997]
EZH22_12725: branched-chain amino acid ABC transporter permease [K01997]
EZH22_12825: branched-chain amino acid ABC transporter permease [K01997]
EZH22_14130: branched-chain amino acid ABC transporter permease [K01997]
EZH22_14200: branched-chain amino acid ABC transporter permease [K01997]
EZH22_14375: branched-chain amino acid ABC transporter permease [K01997]
EZH22_14495: branched-chain amino acid ABC transporter permease [K01997]
EZH22_15595: branched-chain amino acid ABC transporter permease [K01997]
EZH22_16115: branched-chain amino acid ABC transporter permease [K01997]
EZH22_16415: branched-chain amino acid ABC transporter permease [K01997]
EZH22_16655: branched-chain amino acid ABC transporter permease [K01997]
EZH22_18160: branched-chain amino acid ABC transporter permease [K01997]
EZH22_19955: branched-chain amino acid ABC transporter permease [K01997]
EZH22_20045: branched-chain amino acid ABC transporter permease [K01997]
EZH22_21200: branched-chain amino acid ABC transporter permease [K01997]
EZH22_21830: branched-chain amino acid ABC transporter permease [K01997]
EZH22_21930: branched-chain amino acid ABC transporter permease LivH [K01997]
EZH22_22295: branched-chain amino acid ABC transporter permease [K01997]
EZH22_23980: branched-chain amino acid ABC transporter permease [K01997]
EZH22_25030: branched-chain amino acid ABC transporter permease [K01997]
EZH22_25355: ABC transporter permease [K01997, K01998]
EZH22_25600: branched-chain amino acid ABC transporter permease [K01997]
EZH22_25910: branched-chain amino acid ABC transporter permease [K01997]
EZH22_27115: branched-chain amino acid ABC transporter permease [K01997]
EZH22_28715: branched-chain amino acid ABC transporter permease [K01997]
EZH22_28885: branched-chain amino acid ABC transporter permease [K01997]
EZH22_29060: branched-chain amino acid ABC transporter permease [K01997]
EZH22_00310: branched-chain amino acid ABC transporter permease [K01998]
EZH22_00390: branched-chain amino acid ABC transporter permease [K01998]
EZH22_00735: branched-chain amino acid ABC transporter permease [K01998]
EZH22_00925: branched-chain amino acid ABC transporter permease [K01998]
EZH22_01145: branched-chain amino acid ABC transporter permease [K01998]
EZH22_02135: branched-chain amino acid ABC transporter permease [K01998]
EZH22_02660: branched-chain amino acid ABC transporter permease [K01998]
EZH22_02870: branched-chain amino acid ABC transporter ATP-binding protein/permease [K01995, K01998]
EZH22_04395: branched-chain amino acid ABC transporter permease [K01998]
EZH22_05180: branched-chain amino acid ABC transporter permease [K01998]
EZH22_05265: branched-chain amino acid ABC transporter permease [K01998]
EZH22_07325: branched-chain amino acid ABC transporter permease [K01998]
EZH22_09755: ATP-binding cassette domain-containing protein [K01995, K01996, K01998]
EZH22_10255: ABC transporter permease [K01998]
EZH22_10400: branched-chain amino acid ABC transporter permease [K01998]
EZH22_12160: branched-chain amino acid ABC transporter permease [K01998]
EZH22_12320: branched-chain amino acid ABC transporter permease [K01998]
EZH22_12625: branched-chain amino acid ABC transporter permease [K01998]
EZH22_12730: branched-chain amino acid ABC transporter permease [K01998]
EZH22_12820: branched-chain amino acid ABC transporter permease [K01998]
EZH22_14135: branched-chain amino acid ABC transporter permease [K01998]
EZH22_14205: branched-chain amino acid ABC transporter permease [K01998]
EZH22_14380: branched-chain amino acid ABC transporter ATP-binding protein/permease [K01995, K01998]
EZH22_14490: branched-chain amino acid ABC transporter permease [K01998]
EZH22_15600: branched-chain amino acid ABC transporter permease [K01998]
EZH22_16110: branched-chain amino acid ABC transporter permease [K01998]
EZH22_16420: branched-chain amino acid ABC transporter permease [K01998]
EZH22_16660: branched-chain amino acid ABC transporter permease [K01998]
EZH22_18155: branched-chain amino acid ABC transporter permease [K01998]
EZH22_19960: branched-chain amino acid ABC transporter permease [K01998]
EZH22_20050: branched-chain amino acid ABC transporter permease [K01998]
EZH22_21205: branched-chain amino acid ABC transporter permease [K01998]
EZH22_21825: branched-chain amino acid ABC transporter permease [K01998]
livM (EZH22_21935): high-affinity branched-chain amino acid ABC transporter permease LivM [K01998]
EZH22_22300: branched-chain amino acid ABC transporter permease [K01998]
EZH22_23975: branched-chain amino acid ABC transporter permease [K01998]
EZH22_25025: branched-chain amino acid ABC transporter permease [K01998]
EZH22_25605: branched-chain amino acid ABC transporter permease [K01998]
EZH22_25905: branched-chain amino acid ABC transporter ATP-binding protein/permease [K01995, K01998]
EZH22_27110: branched-chain amino acid ABC transporter permease [K01998]
EZH22_27940: branched-chain amino acid ABC transporter permease [K01998]
EZH22_28720: branched-chain amino acid ABC transporter permease [K01998]
EZH22_28880: branched-chain amino acid ABC transporter permease [K01998]
EZH22_29055: branched-chain amino acid ABC transporter ATP-binding protein/permease [K01995, K01998]
EZH22_00385: ABC transporter ATP-binding protein [K01995]
EZH22_00740: ABC transporter ATP-binding protein [K01995]
EZH22_00940: ABC transporter ATP-binding protein [K01995]
EZH22_01150: ABC transporter ATP-binding protein [K01995]
EZH22_02675: ABC transporter ATP-binding protein [K01995]
EZH22_04390: ABC transporter ATP-binding protein [K01995]
EZH22_05185: ABC transporter ATP-binding protein [K01995]
EZH22_05275: ABC transporter ATP-binding protein [K01995]
EZH22_07305: ABC transporter ATP-binding protein [K01995]
EZH22_09170: ABC transporter ATP-binding protein [K01995]
EZH22_10260: ABC transporter ATP-binding protein [K01995]
EZH22_10395: ABC transporter ATP-binding protein [K01995]
EZH22_10450: ABC transporter ATP-binding protein [K01995]
EZH22_12315: ABC transporter ATP-binding protein [K01995]
EZH22_12620: ATP-binding cassette domain-containing protein [K01995]
EZH22_12735: ATP-binding cassette domain-containing protein [K01995]
EZH22_12815: ABC transporter ATP-binding protein [K01995]
EZH22_14190: ABC transporter ATP-binding protein [K01995]
EZH22_14485: ABC transporter ATP-binding protein [K01995]
EZH22_15610: ABC transporter ATP-binding protein [K01995]
EZH22_16125: ABC transporter ATP-binding protein [K01995]
EZH22_16425: ABC transporter ATP-binding protein [K01995]
EZH22_16640: ABC transporter ATP-binding protein [K01995]
EZH22_18150: ABC transporter ATP-binding protein [K01995]
EZH22_19965: ABC transporter ATP-binding protein [K01995]
EZH22_20055: ABC transporter ATP-binding protein [K01995]
EZH22_21210: ABC transporter ATP-binding protein [K01995]
EZH22_21820: ABC transporter ATP-binding protein [K01995]
EZH22_21940: ATP-binding cassette domain-containing protein [K01995]
EZH22_22305: ABC transporter ATP-binding protein [K01995]
EZH22_25020: ABC transporter ATP-binding protein [K01995]
EZH22_25360: ABC transporter ATP-binding protein [K01995]
EZH22_25590: ABC transporter ATP-binding protein [K01995]
EZH22_27105: ABC transporter ATP-binding protein [K01995]
EZH22_27925: ABC transporter ATP-binding protein [K01995]
EZH22_28710: ABC transporter ATP-binding protein [K01995]
EZH22_28895: ABC transporter ATP-binding protein [K01995]
EZH22_00380: ABC transporter ATP-binding protein [K01996]
EZH22_00745: ABC transporter ATP-binding protein [K01996]
EZH22_00935: ABC transporter ATP-binding protein [K01996]
EZH22_01155: ABC transporter ATP-binding protein [K01996]
EZH22_02150: ABC transporter ATP-binding protein [K01996]
EZH22_02650: ABC transporter ATP-binding protein [K01996]
EZH22_02875: ABC transporter ATP-binding protein [K01996]
EZH22_04385: ABC transporter ATP-binding protein [K01996]
EZH22_05190: ABC transporter ATP-binding protein [K01996]
EZH22_07335: ABC transporter ATP-binding protein [K01996]
EZH22_09165: ABC transporter ATP-binding protein [K01996]
EZH22_10265: ABC transporter ATP-binding protein [K01996]
EZH22_10390: ABC transporter ATP-binding protein [K01996]
EZH22_10445: ABC transporter ATP-binding protein [K01996]
EZH22_12150: ABC transporter ATP-binding protein [K01996]
EZH22_12310: ABC transporter ATP-binding protein [K01996]
EZH22_12615: ABC transporter ATP-binding protein [K01996]
EZH22_12740: ABC transporter ATP-binding protein [K01996]
EZH22_12810: ABC transporter ATP-binding protein [K01996]
EZH22_14195: ABC transporter ATP-binding protein [K01996]
EZH22_14385: ABC transporter ATP-binding protein [K01996]
EZH22_14480: ABC transporter ATP-binding protein [K01996]
EZH22_15615: ABC transporter ATP-binding protein [K01996]
EZH22_16120: ABC transporter ATP-binding protein [K01996]
EZH22_16430: ABC transporter ATP-binding protein [K01996]
EZH22_16645: ABC transporter ATP-binding protein [K01996]
EZH22_18145: ATP-binding cassette domain-containing protein [K01996]
EZH22_19970: ABC transporter ATP-binding protein [K01996]
EZH22_20060: ABC transporter ATP-binding protein [K01996]
EZH22_21215: ABC transporter ATP-binding protein [K01996]
EZH22_21815: ABC transporter ATP-binding protein [K01996]
EZH22_21945: ABC transporter ATP-binding protein [K01996]
EZH22_22310: ATP-binding cassette domain-containing protein [K01996]
EZH22_23965: ABC transporter ATP-binding protein [K01996]
EZH22_25365: ABC transporter ATP-binding protein [K01996]
EZH22_25595: ABC transporter ATP-binding protein [K01996]
EZH22_25900: ABC transporter ATP-binding protein [K01996]
EZH22_27100: ABC transporter ATP-binding protein [K01996]
EZH22_27930: ABC transporter ATP-binding protein [K01996]
EZH22_28730: ABC transporter ATP-binding protein [K01996]
EZH22_28875: ABC transporter ATP-binding protein [K01996]
EZH22_00970: MetQ/NlpA family ABC transporter substrate-binding protein [K02073]
EZH22_01365: MetQ/NlpA family ABC transporter substrate-binding protein [K02073]
EZH22_01360: ABC transporter permease [K02072]
EZH22_01355: methionine ABC transporter ATP-binding protein [K02071]
urtA (EZH22_19435): urea ABC transporter substrate-binding protein [K11959]
urtB (EZH22_19440): urea ABC transporter permease subunit UrtB [K11960]
urtC (EZH22_19445): urea ABC transporter permease subunit UrtC [K11961]
urtD (EZH22_19450): urea ABC transporter ATP-binding protein UrtD [K11962]
urtE (EZH22_19455): urea ABC transporter ATP-binding subunit UrtE [K11963]
EZH22_01735: ATP-binding cassette domain-containing protein [K10823]
EZH22_11200: ABC transporter substrate-binding protein [K13893]
EZH22_11210: microcin C ABC transporter permease YejB [K13894]
EZH22_11215: ABC transporter permease [K13895]
EZH22_11220: ABC transporter ATP-binding protein [K13896]
EZH22_25170: ABC transporter substrate-binding protein [K23227]
fhuB (EZH22_25165): Fe(3+)-hydroxamate ABC transporter permease FhuB [K23228]
EZH22_25175: ATP-binding cassette domain-containing protein [K10829; EC 7.2.2.16]
EZH22_00990: metal ABC transporter substrate-binding protein [K11604]
EZH22_01000: metal ABC transporter permease [K11605]
EZH22_01005: metal ABC transporter permease [K11606]
EZH22_00995: manganese/iron ABC transporter ATP-binding protein [K11607]
EZH22_20990: biotin transporter BioY [K03523]
EZH22_28430: biotin transporter BioY [K03523]
EZH22_04535: energy-coupling factor transporter transmembrane protein EcfT [K16783]
EZH22_04540: ABC transporter ATP-binding protein [K16784; EC 7.6.2.-]
EZH22_19580: hypothetical protein [K10107]
EZH22_19605: hypothetical protein [K10107]
EZH22_19615: hypothetical protein [K10107]
EZH22_19570: ABC transporter permease [K09688]
EZH22_19575: ABC transporter ATP-binding protein [K09689; EC 7.6.2.12]
EZH22_09035: ABC transporter permease [K09808]
EZH22_18450: lipoprotein-releasing ABC transporter permease subunit [K09808]
EZH22_09040: ABC transporter ATP-binding protein [K09810; EC 7.6.2.-]
EZH22_18455: ABC transporter ATP-binding protein [K09810; EC 7.6.2.-]
ccmD (EZH22_27400): heme exporter protein CcmD [K02196]
EZH22_27405: heme ABC transporter permease [K02195]
ccmB (EZH22_27420): heme exporter protein CcmB [K02194]
ccmA (EZH22_27425): heme ABC exporter ATP-binding protein CcmA [K02193; EC 7.6.2.5]
lptF (EZH22_11815): LPS export ABC transporter permease LptF [K07091]
lptG (EZH22_11810): LPS export ABC transporter permease LptG [K11720]
lptB (EZH22_04325): LPS export ABC transporter ATP-binding protein [K06861; EC 7.5.2.5]
EZH22_08325: ABC transporter permease [K09811]
ftsE (EZH22_08320): cell division ATP-binding protein FtsE [K09812]
EZH22_22710: ABC transporter ATP-binding protein [K11085; EC 7.5.2.6]
EZH22_10765: type I secretion system permease/ATPase [K11004]
EZH22_21455: ABC transporter ATP-binding protein/permease [K24821]
EZH22_21135: type I secretion system permease/ATPase [K12536]
cydC (EZH22_09520): thiol reductant ABC exporter subunit CydC [K16012]
macB (EZH22_22220): MacB family efflux pump subunit [K05685; EC 7.6.2.-]
EZH22_09530: ABC transporter ATP-binding protein/permease [K02471]
EZH22_15275: ABC transporter [K02471]

Compounds on the reference map, across all species
Orthophosphate; L-Glutamate; D-Glucose; Heme; Manganese; Glycine; Zinc cation; L-Alanine; L-Lysine; L-Aspartate; Glutathione; Sulfate; L-Arginine; L-Glutamine; L-Serine; Copper; L-Ornithine; L-Phenylalanine; Urea; Nitrite; Sucrose; sn-Glycerol 3-phosphate; D-Fructose; Oligopeptide; Dipeptide; Choline; Glycerol; Biotin; D-Ribose; L-Leucine; Putrescine; L-Histidine; myo-Inositol; N-Acetyl-D-glucosamine; L-Proline; L-Amino acid; D-Mannose; Cobalt ion; D-Xylose; L-Valine; Cellobiose; L-Threonine; Maltose; Adenosine; Lactose; Nitrate; Taurine; Riboflavin; L-Arabinose; HCO3-; Nickel; Inosine; Uridine; Spermidine; Thiosulfate; Deoxyguanosine; D-Galacturonate; Lipopolysaccharide; Thiamine; Xylitol; Guanosine; Mannitol; L-Isoleucine; 5-Aminolevulinate; Pectate; Cytidine; Carnitine; L-Cystine; Raffinose; Erythritol; Deoxyuridine; Deoxyadenosine; Betaine; D-Sorbitol; D-Methionine; Phospholipid; Deoxycytidine; Choline sulfate; Cyclomaltodextrin; alpha,alpha-Trehalose; Orthophosphoric monoester; Hydroxyproline; Inositol 1-phosphate; 4-Trimethylammoniobutanoate; 4-Amino-5-hydroxymethyl-2-methylpyrimidine; Sodium cation; Cyanate; D-Allose; Phthalate; Xylobiose; Bacitracin; Chitobiose; Nopaline; D-Rhamnose; Xanthosine; Lipoprotein; Maltotriose; Maltodextrin; Oleandomycin; Isomaltotriose; Digalacturonate; 2-Aminoethylphosphonate; Galactose oligosaccharide; Methyl beta-D-galactoside; (E)-4-(Trimethylammonio)but-2-enoate; Octopine; Ciprofloxacin; Melibiose; Deoxyinosine; Vitamin B12; Fe(III)hydroxamate; Fe(III)dicitrate; Fe-enterobactin; Molybdate; Norfloxacin; Capsular polysaccharide; Lipo-oligosaccharide; Teichoic acid; Hemine; Sparfloxacin; Moxifloxacin; Polymyxin B; Colistin sulfate; Fe2+; Fe3+; Alkanesulfonate; Coelichelin; AI-2; Mannopine; Nickel(2+); N-Formyl-4-amino-5-aminomethyl-2-methylpyrimidine; alpha-1,5-L-Arabinobiose; alpha-1,5-L-Arabinotriose; alpha-1,5-L-Arabinotetraose; Aldotetraouronic acid; Tungstate; D-Galactofuranose; S-Methyl-L-cysteine; Maltotetraose
